# Cyanoamino acid metabolism - Caldivirga maquilingensis
KEGG pathway cma00460
Organism: Caldivirga maquilingensis (Prokaryotes > Archaea > Thermoproteota > Caldivirga)
Derived from the reference map by orthology, which does not show that the pathway is active here.
Class: Metabolism > Metabolism of other amino acids

[Reactions]
  L-Asparagine => L-Aspartate. L-Asparagine + H2O <=> L-Aspartate + Ammonia (R00485, EC 3.5.1.1). Catalysed by L-asparaginase / beta-aspartyl-peptidase: Cmaq_1774.
  3-Cyano-L-alanine => gamma-Glutamyl-beta-cyanoalanine. 3-Cyano-L-alanine + L-Glutamate <=> gamma-Glutamyl-beta-cyanoalanine + H2O (R03970, EC 2.3.2.2). Catalysed by gamma-glutamyltranspeptidase / glutathione hydrolase: Cmaq_1271.
  3-Aminopropiononitrile => gamma-Glutamyl-beta-aminopropiononitrile. 3-Aminopropiononitrile + L-Glutamate <=> gamma-Glutamyl-beta-aminopropiononitrile + H2O (R03971, EC 2.3.2.2). Catalysed by gamma-glutamyltranspeptidase / glutathione hydrolase: Cmaq_1271.
  Dhurrin => (S)-4-Hydroxymandelonitrile. Dhurrin + H2O <=> (S)-4-Hydroxymandelonitrile + beta-D-Glucose (R10035, EC 3.2.1.21). Catalysed by beta-glucosidase: Cmaq_1311, Cmaq_1217; beta-glucosidase: Cmaq_1537.
  Glycine <=> L-Serine. 5,10-Methylenetetrahydrofolate + Glycine + H2O <=> Tetrahydrofolate + L-Serine (R00945, EC 2.1.2.1). Catalysed by glycine hydroxymethyltransferase: Cmaq_0346.
  Prunasin => Mandelonitrile. Prunasin + H2O <=> Mandelonitrile + D-Glucose (R02558, EC 3.2.1.21). Catalysed by beta-glucosidase: Cmaq_1311, Cmaq_1217; beta-glucosidase: Cmaq_1537.
  Amygdalin => Prunasin. Prunasin + D-Glucose <=> Amygdalin + H2O (R02985, EC 3.2.1.21). Catalysed by beta-glucosidase: Cmaq_1311, Cmaq_1217; beta-glucosidase: Cmaq_1537.
  Lotaustralin => (2R)-2-Hydroxy-2-methylbutanenitrile. Lotaustralin + H2O <=> (2R)-2-Hydroxy-2-methylbutanenitrile + beta-D-Glucose (R10039, EC 3.2.1.21). Catalysed by beta-glucosidase: Cmaq_1311, Cmaq_1217; beta-glucosidase: Cmaq_1537.
  Linamarin => Acetone cyanohydrin. Linamarin + H2O <=> Acetone cyanohydrin + beta-D-Glucose (R10040, EC 3.2.1.21). Catalysed by beta-glucosidase: Cmaq_1311, Cmaq_1217; beta-glucosidase: Cmaq_1537.
